xyloglucan biosynthesis

Organism: Zea mays CML69
Source: MaizeGDB_E2P2_CML69 E2P2 pathway table (computationally predicted pathway/genome database)

Identifier: PWY-5936
Pathway class: Polysaccharide Biosynthesis
Evidence in the reference record: experimental
References: PMID 17011813, 12837954, 12032363

Summary (from the reference record of this pathway):
General Background Xyloglucan is the major component of the hemicellulose in cell walls of dicotyledon type I and non-graminaceous monocotyledons plants. It also exists in some seeds of trees growing in the tropical zone. Xyloglucan interacts with cellulose microfibrils via hydrogen bonds to form a structural network that is assumed to play a key role in cell wall integrity. Cross-linking between the xyloglucan chains is a major factor in the stability of the resulting three-dimensional matrix. Xyloglucan has a backbone of β-1,4-linked glucose residues, most of which are substituted in C-6 by α-D-xylosyl residues [PMID 8252539]. Some of the xylosyl residues are further substituted by (1,2)-β-D-galactosyl residues, and some of the galactosyl residues are capped by (1,2)-α-L-fucose [PMID 12837954, 17011813]. A common terminology uses G for basic non-substituted glucosyl units within a xylosylglycan, X for glucose residues substituted by α-D-xylose, L for glucose residues substituted by α-D-xylose and β-D-galactose, and F for glucose residues substituted by α-D-xylose, β-D-galactose and α-L-fucose. Fucosyl residues are typically absent from seed xyloglucans but present on the xyloglucans in the vegatative portions of the same plant. Most xylosylglucans consist of repeating heptasaccharide XXXG units. The average molecular weight of xyloglucan is more than 50 000. About This Pathway The biosynthesis of xyloglucan is still not well understood. It is well established that xyloglucan is assembled within Golgi stacks and transported in Golgi-derived vesicles to the cell wall. The glucan synthase that is involved in xyloglucan synthesis is likely encoded by AT3G28180 gene, characterized from Nasturtium and Arabidopsis [PMID 17488821]. Three xyloglucan 6-xylosyltransferase enzymes that catalyze the transfer of xylose from UDP-α-D-xylose onto β(1,4)-linked glucan chains have been reported from Arabidopsis thaliana [PMID 12032363, 16982611, 18557833]. Two of the enzymes (AT3G62720 and AT4G02500) were shown to preferentially add one xylose to unsubstituted glucans at the second position from the non-reducing end. When using cellohexaose (GGGGGG), the preferred substrate, the enzymes produced mostly GGXGGG, with GGXXGG also formed after long incubations with a high substrate ratio [PMID 16982611]. While the activity of the third enzyme, AT1G74380, has not been well characterized, it has been shown that a mutant lacking it shows a reduced xyloglucan content [PMID 18557833]. A xyloglucan galactosyltransferase (AT2G20370) that attaches an α-L-D-galactose residue specifically to the third xylose residue within the XXXG core structure has been reported from Arabidopsis [PMID 12837954]. Other galactosyltransferases may be necessary for galactosylation of other opsitions [PMID 15020758]. Finally, the Arabidopsis xyloglucan α-1,2-fucosyltransferase (AT2G03220) that attaches an α-L-fucose residue to the third xylose residue within the XXXG core structure has been identified and characterized [PMID 11854459].

Reaction steps:
1. UDP-α-D-glucose + a 1,4-β-D-glucan => a 1,4-β-D-glucan + UDP (EC 2.4.1.168; RXN-12419)
   no enzyme is linked to this step in the database
2. a 1,4-β-D-glucan + UDP-α-D-xylose => a GXGG xylogulcan + UDP (EC 2.4.2.39; RXN-9461)
   enzyme: xyloglucan 6-xylosyltransferase, encoded by Zm00020ab014580, Zm00020ab015030, Zm00020ab059470, Zm00020ab095650, Zm00020ab124170, Zm00020ab134340, Zm00020ab134350, Zm00020ab146650, Zm00020ab146660, Zm00020ab153430, Zm00020ab172680, Zm00020ab191440, Zm00020ab200400, Zm00020ab200420, Zm00020ab200430, Zm00020ab203800, Zm00020ab216850, Zm00020ab246130, Zm00020ab272030, Zm00020ab272040, Zm00020ab272050, Zm00020ab296620, Zm00020ab316170, Zm00020ab316180, Zm00020ab318120, Zm00020ab375370, Zm00020ab401730, Zm00020ab401760, Zm00020ab401780, Zm00020ab402090, Zm00020ab412830, Zm00020ab412840, Zm00020ab412940, Zm00020ab412950, Zm00020ab412960, Zm00020ab412970, Zm00020ab419100, Zm00020ab433800, Zm00020ab433810, Zm00020ab435420, Zm00020ab440160
3. a GXGG xylogulcan + 2 UDP-α-D-xylose => an XXXG xylogulcan + 2 UDP + 2 H+ (EC 2.4.2.39; RXN-12415)
   no enzyme is linked to this step in the database
4. UDP-α-D-galactose + an XXXG xylogulcan => an XXLG xylogulcan + UDP (RXN-9462)
   no enzyme is linked to this step in the database
5. UDP-α-D-galactose + an XXLG xylogulcan => an XLLG xylogulcan + UDP (RXN-12418)
   no enzyme is linked to this step in the database
6. GDP-β-L-fucose + an XLLG xylogulcan => an XLFG xylogulcan + GDP + H+ (EC 2.4.1; RXN-9463)
   no enzyme is linked to this step in the database

Genes (41): Zm00020ab014580, Zm00020ab015030, Zm00020ab059470, Zm00020ab095650, Zm00020ab124170, Zm00020ab134340, Zm00020ab134350, Zm00020ab146650, Zm00020ab146660, Zm00020ab153430, Zm00020ab172680, Zm00020ab191440, Zm00020ab200400, Zm00020ab200420, Zm00020ab200430, Zm00020ab203800, Zm00020ab216850, Zm00020ab246130, Zm00020ab272030, Zm00020ab272040, Zm00020ab272050, Zm00020ab296620, Zm00020ab316170, Zm00020ab316180, Zm00020ab318120, Zm00020ab375370, Zm00020ab401730, Zm00020ab401760, Zm00020ab401780, Zm00020ab402090, Zm00020ab412830, Zm00020ab412840, Zm00020ab412940, Zm00020ab412950, Zm00020ab412960, Zm00020ab412970, Zm00020ab419100, Zm00020ab433800, Zm00020ab433810, Zm00020ab435420, Zm00020ab440160
